Photosystem I in Candidatus Arcticimaribacter forsetii

Genome GCF_910589745.1 (Bacteroidota); 1 of 17 orthologous groups present.

- Ycf3, Photosystem I assembly protein Ycf3, contains TPR repeats (COG5713): NG655_RS06165 (WP_252158460.1, 573 aa), NG655_RS08700 (WP_252158923.1, 462 aa)
Not found in this genome: PsaA (COG5701), PsaB (COG5702), PsaC (COG5703), PsaD (COG5704), PsaE (COG5705), PsaF (COG5706), PsaI (COG5707), PsaJ (COG5708), PsaK (COG5709), PsaL (COG5710), PsaM (COG5711), Ycf4 (COG5712), Ycf37 (COG5714), Ycf33 (COG5715), LHCA5 (COG5743), PsaX (COG5745)
